EMBL GEMs Meiothermus timidus DSM 17022: Reactions with no subsystem
Organism: Meiothermus timidus DSM 17022
16 reactions and 10 genes.

- (S)-3-Hydroxydodecanoyl-CoA <=> H2O + Trans Dodec 2 enoyl CoA in the cytosol. 3 hydroxyacyl CoA dehydratase  3 hydroxydodecanoyl CoA, no gene assigned.
- H+ + Nicotinamide adenine dinucleotide - reduced + 2 Nicotinamide adenine dinucleotide phosphate + Ferredoxin (reduced form 4:2) => Nicotinamide adenine dinucleotide + 2 Nicotinamide adenine dinucleotide phosphate - reduced + Ferredoxin (oxidized form 4:2) in the cytosol. Ferredoxin : nadp reductase, encoded by WP_026234571.1.
- Glutaredoxin (oxidized) + 2 Reduced glutathione => Glutaredoxin (reduced) + Oxidized glutathione in the cytosol. Glutaredoxin reductase (EC 1.8.4.2), encoded by WP_018466661.1.
- Acetoacetyl-CoA + H+ + Nicotinamide adenine dinucleotide - reduced <=> Nicotinamide adenine dinucleotide + S 3 Hydroxybutyryl CoA in the cytosol. 3 hydroxyacyl CoA dehydrogenase  acetoacetyl CoA, encoded by WP_018465024.1 or WP_018466567.1.
- S 3 Hydroxybutyryl CoA <=> Crotonoyl-CoA + H2O in the cytosol. 3 hydroxyacyl CoA dehydratase  3 hydroxybutanoyl CoA, no gene assigned.
- Acetoacetyl-CoA + Acetyl-CoA + H2O => Coenzyme A + H+ + Hydroxymethylglutaryl CoA in the cytosol. Hydroxymethylglutaryl CoA synthase (ir) (EC 2.3.3.10), no gene assigned.
- 5-Formamido-1-(5-phospho-D-ribosyl)imidazole-4-carboxamide => H2O + IMP in the cytosol. IMP cyclohydrolase (EC 3.5.4.10), encoded by WP_018465909.1.
- (S)-2-Acetolactate + H+ + Nicotinamide adenine dinucleotide phosphate - reduced => (R)-2,3-Dihydroxy-3-methylbutanoate + Nicotinamide adenine dinucleotide phosphate in the cytosol. Acetohydroxy acid isomeroreductase (EC 1.1.1.86), encoded by WP_018467179.1.
- Nicotinate D-ribonucleotide + Diphosphate <=> H+ + Nicotinate + 5-Phospho-alpha-D-ribose 1-diphosphate in the cytosol. Nicotinate phosphoribosyltransferase, encoded by WP_018465886.1.
- H2O + 2-Oxopent-4-enoate => 4-Hydroxy-2-oxopentanoate in the cytosol. OP4ENH3 (EC 4.2.1.80), no gene assigned.
- 4-Hydroxy-2-oxopentanoate => Acetaldehyde + Pyruvate in the cytosol. HOPNTAL3 (EC 4.1.3.39), no gene assigned.
- 3-Phospho-D-glyceroyl phosphate + ADP <=> 3-Phospho-D-glycerate + ATP in the cytosol. Phosphoglycerate kinase, encoded by WP_018465935.1.
- 3-Phospho-D-glycerate <=> D-Glycerate 2-phosphate in the cytosol. Phosphoglycerate mutase (EC 5.4.2.12), encoded by WP_018466669.1.
- 0.000215957 10-Formyltetrahydrofolate + 0.497466 L-Alanine + 0.000215957 S-Adenosyl-L-methionine + 0.286451 L-Arginine + 0.233442 L-Asparagine + 0.233442 L-Aspartate + 52.4155 ATP + 0.00504062 Calcium + 0.00504062 Chloride + 0.000557809 Coenzyme A + 9.68419e-05 Co2+ + 0.129292 CTP + 0.000686609 Cu2+ + 0.0886878 L-Cysteine + 0.0253397 DATP + 0.0261638 DCTP + 0.0261638 DGTP + 0.0253397 DTTP + 0.000215957 Flavin adenine dinucleotide oxidized + 0.00650293 Fe2+ + 0.00756142 Fe3+ + 0.254849 L-Glutamine + 0.254849 L-Glutamate + 0.59329 Glycine + 0.208303 GTP + 47.0666 H2O + 0.0917461 L-Histidine + 0.281354 L-Isoleucine + 0.189029 Potassium + 0.436303 L-Leucine + 0.332324 L-Lysine + 0.148832 L-Methionine + 0.00840103 Magnesium + 0.000215957 5,10-Methylenetetrahydrofolate + 0.000669178 Mn2+ + 9.68419e-05 Menaquinol 8 + 0.00177318 Nicotinamide adenine dinucleotide + 0.000432883 Nicotinamide adenine dinucleotide phosphate + 0.179414 L-Phenylalanine + 0.214074 L-Proline + 0.000215957 Pyridoxal 5'-phosphate + 0.000215957 Riboflavin + 0.208977 L-Serine + 0.004201 Sulfate + 0.000215957 5,6,7,8-Tetrahydrofolate + 0.000215957 Thiamine diphosphate + 0.245675 L-Threonine + 0.0550478 L-Tryptophan + 0.133541 L-Tyrosine + 0.0968419 Undecaprenyl-diphospho-N-acetylmuramoyl-(N-acetylglucosamine)-L-ala-D-glu-meso-2,6-diaminopimeloyl-D-ala-D-ala + 0.139553 UTP + 0.409798 L-Valine + 0.000330231 Zinc => 52.2462 ADP + 52.2462 H+ + 52.242 Phosphate + 0.749462 Diphosphate in the cytosol. Biomass reaction, no gene assigned.
- H2O + L Cystathionine => L-Homocysteine + Ammonium + Pyruvate in the cytosol. Cystathionine b lyase, encoded by WP_018465513.1.
- L-Homocysteine + L-Serine => H2O + L Cystathionine in the cytosol. Cystathionine b synthase, no gene assigned.